Organism: Rattus norvegicus (translated from human by orthology)

Regulation collected from pathway and interaction resources:
- Phosphorylation at Ser250 by Mapk1 [HPRD, PhosphoSite, REACH, SIGNOR, Sparser, phosphoELM; PMID 22595671, 30917119]; Mapk1 [SIGNOR; PMID 22595671]; Mapk3 [HPRD, PhosphoSite, phosphoELM]

Target: Exoc7
Identifier: O54922
Protein name: Exocyst complex component 7